EMBL GEMs Anditalea andensis LY1: Cofactor and Prosthetic Group Biosynthesis
Organism: Anditalea andensis LY1
134 reactions and 122 genes.
The model file names no subsystems; reactions are grouped by the subsystem or pathway that their identifiers have in BiGG, VMH, KEGG or MetaCyc, so a group may be only a fragment of its pathway.

- Chorismate + L-Glutamine -> 4-amino-4-deoxychorismate + L-Glutamate in the cytosol. 4-amino-4-deoxychorismate synthase (EC 2.6.1.85), encoded by WP_035070309.1 or (WP_035070309.1 and WP_035073983.1) or (WP_035070309.1 and WP_035075405.1).
- 4-amino-4-deoxychorismate -> 4-Aminobenzoate + H+ + Pyruvate in the cytosol. 4-aminobenzoate synthase (EC 4.1.3.38), encoded by WP_035070309.1 or WP_035071829.1 or WP_051720072.1.
- 4-Aminobenzoate + 6-hydroxymethyl-dihydropterin pyrophosphate -> Dihydropteroate + Diphosphate in the cytosol. Dihydropteroate synthase (EC 2.5.1.15), encoded by WP_035071148.1.
- ATP + Dihydropteroate + L-Glutamate -> ADP + 7,8-Dihydrofolate + H+ + Phosphate in the cytosol. Dihydrofolate synthase (EC 6.3.2.17), encoded by WP_035072703.1.
- 7,8-Dihydrofolate + H+ + NADPH <-> NADP+ + 5,6,7,8-Tetrahydrofolate in the cytosol. Dihydrofolate reductase (EC 1.5.1.3), encoded by WP_035077043.1.
- Glyceraldehyde 3-phosphate + H+ + Pyruvate -> CO2 + 1-deoxy-D-xylulose 5-phosphate in the cytosol. 1-deoxy-D-xylulose 5-phosphate synthase (EC 2.2.1.7), encoded by WP_035075353.1.
- 1-deoxy-D-xylulose 5-phosphate + H+ + NADPH -> 2-C-methyl-D-erythritol 4-phosphate + NADP+ in the cytosol. 1-deoxy-D-xylulose reductoisomerase (EC 1.1.1.267), encoded by WP_035072424.1.
- 2-C-methyl-D-erythritol 4-phosphate + CTP + H+ -> 4-(cytidine 5'-diphospho)-2-C-methyl-D-erythritol + Diphosphate in the cytosol. 2-C-methyl-D-erythritol 4-phosphate cytidylyltransferase (EC 2.7.7.60), encoded by WP_035072335.1.
- 4-(cytidine 5'-diphospho)-2-C-methyl-D-erythritol + ATP -> 2-phospho-4-(cytidine 5'-diphospho)-2-C-methyl-D-erythritol + ADP + H+ in the cytosol. 4-(cytidine 5'-diphospho)-2-C-methyl-D-erythritol kinase (EC 2.7.1.148), encoded by WP_035071358.1.
- 2-phospho-4-(cytidine 5'-diphospho)-2-C-methyl-D-erythritol -> 2-C-methyl-D-erythritol 2,4-cyclodiphosphate + CMP in the cytosol. 2-C-methyl-D-erythritol 2,4-cyclodiphosphate synthase (EC 4.6.1.12), encoded by WP_035075144.1.
- 1-deoxy-D-xylulose 5-phosphate + NAD+ + O-Phospho-4-hydroxy-L-threonine -> CO2 + H+ + 2 H2O + NADH + Pyridoxine 5'-phosphate + Phosphate in the cytosol. Pyridoxine 5'-phosphate synthase, encoded by WP_035071384.1 or WP_035073215.1 or (WP_035071384.1 and WP_035075398.1) or (WP_035073215.1 and WP_035075398.1).
- O2 + Pyridoxine 5'-phosphate -> Hydrogen peroxide + Pyridoxal 5'-phosphate in the cytosol. Pyridoxine 5'-phosphate oxidase (EC 1.4.3.5), encoded by WP_035072739.1.
- D-Alanine + Pyridoxal 5'-phosphate -> Pyridoxamine 5'-phosphate + Pyruvate in the cytosol. D-alanine transaminase, encoded by WP_035078559.1.
- H2O + Pyridoxamine 5'-phosphate -> Phosphate + Pyridoxamine in the cytosol. Hypothetical enyme (EC 3.1.3.74), no gene assigned.
- H2O + O2 + Pyridoxamine 5'-phosphate -> Hydrogen peroxide + Ammonium + Pyridoxal 5'-phosphate in the cytosol. Pyridoxamine 5'-phosphate oxidase (EC 1.4.3.5), encoded by WP_035072739.1.
- L-Alanine + Pyridoxal 5'-phosphate -> Pyridoxamine 5'-phosphate + Pyruvate in the cytosol. Alanine transaminase, encoded by WP_035078559.1.
- H2O + Pyridoxal 5'-phosphate -> Phosphate + Pyridoxal in the cytosol. Pyridoxal 5-phosphate phosphatase (EC 3.1.3.74), encoded by WP_035075740.1.
- ATP + Pyridoxal -> ADP + H+ + Pyridoxal 5'-phosphate in the cytosol. Pyridoxal kinase (EC 2.7.1.35), no gene assigned.
- H2O + Pyridoxine 5'-phosphate -> Phosphate + Pyridoxine in the cytosol. Pyridoxine 5-phosphate phosphatase (EC 3.1.3.74), encoded by WP_035075740.1.
- ATP + L-Cysteine + 1-deoxy-D-xylulose 5-phosphate + L-Tyrosine -> 4-Methyl-5-(2-phosphoethyl)-thiazole + L-Alanine + AMP + CO2 + H+ + H2O + Diphosphate + 4-Hydroxy-benzyl alcohol in the cytosol. Thiazole phosphate synthesis, encoded by WP_035070678.1.
- 2-Methyl-4-amino-5-hydroxymethylpyrimidine diphosphate + 4-Methyl-5-(2-phosphoethyl)-thiazole + H+ -> Diphosphate + Thiamin monophosphate in the cytosol. Thiamine-phosphate diphosphorylase (EC 2.5.1.3), encoded by WP_035073607.1 or WP_035074347.1 or WP_051719975.1.
- ATP + Thiamin monophosphate -> ADP + Thiamine diphosphate in the cytosol. Thiamine-phosphate kinase (EC 2.7.4.16), encoded by WP_035071063.1.
- 2-Oxoglutarate + H+ + Thiamine diphosphate -> CO2 + Succinate semialdehyde-thiamin diphosphate anion in the cytosol. 2-oxoglutarate decarboxylase (EC 4.1.1.71), encoded by WP_035070464.1.
- Isochorismate + Succinate semialdehyde-thiamin diphosphate anion -> 2-Succinyl-6-hydroxy-2,4-cyclohexadiene-1-carboxylate + Pyruvate + Thiamine diphosphate in the cytosol. 2-succinyl-6-hydroxy-2,4-cyclohexadiene 1-carboxylate synthase, encoded by WP_035070464.1.
- 2-Succinyl-6-hydroxy-2,4-cyclohexadiene-1-carboxylate -> H2O + O-Succinylbenzoate in the cytosol. O-succinylbenzoate-CoA synthase (EC 4.2.1.113), encoded by WP_035073076.1.
- ATP + CoA + O-Succinylbenzoate -> AMP + Diphosphate + O-Succinylbenzoyl-CoA in the cytosol. O-succinylbenzoate-CoA ligase (EC 6.2.1.26), encoded by WP_035077658.1.
- O-Succinylbenzoyl-CoA -> CoA + 1,4-Dihydroxy-2-naphthoate in the cytosol. Naphthoate synthase (EC 4.1.3.36), encoded by WP_035077011.1.
- 1,4-Dihydroxy-2-naphthoate + All-trans-Octaprenyl diphosphate -> 2-Demethylmenaquinone 8 + CO2 + H+ + Diphosphate in the cytosol. 1,4-dihydroxy-2-naphthoate octaprenyltransferase, encoded by WP_035075049.1 or WP_035077676.1.
- 1,4-Dihydroxy-2-naphthoate + H+ + All-trans-Octaprenyl diphosphate -> 2-Demethylmenaquinol 8 + CO2 + Diphosphate in the cytosol. 1,4-dihydroxy-2-naphthoate octaprenyltransferase (EC 2.5.1.74), encoded by WP_035077676.1.
- 2-Demethylmenaquinol 8 + S-Adenosyl-L-methionine -> S-Adenosyl-L-homocysteine + H+ + Menaquinol 8 in the cytosol. S-adenosylmethione:2-demthylmenaquinole methyltransferase (menaquinone 8) (EC 2.1.1.163), encoded by WP_035074139.1.
- 2 H2O + Thiamine diphosphate -> H+ + 2 Phosphate + Thiamin in the cytosol. Acidphosphatase (EC 3.1.3.2), no gene assigned.
- ATP + Dehydroglycine + 1-deoxy-D-xylulose 5-phosphate + H+ + IscS with bound sulfur + NADPH -> 4-Methyl-5-(2-phosphoethyl)-thiazole + AMP + CO2 + 2 H2O + IscS sulfur acceptor protein + NADP+ + Diphosphate in the cytosol. Thiazole phosphate synthesis, no gene assigned.
- L-Cysteine + IscS sulfur acceptor protein -> L-Alanine + IscS with bound sulfur in the cytosol. ISC Cysteine desulfuration, encoded by WP_035072853.1 or WP_035078579.1.
- IscS with bound sulfur + MoaD Protein with bound AMP + NADH -> AMP + IscS sulfur acceptor protein + MoaD Protein with thiocarboxylate + NAD+ in the cytosol. MoaD sulfuration (nadh, assumed), no gene assigned.
- Cyclic pyranopterin monophosphate + Cu2+ + 2 MoaD Protein with thiocarboxylate -> 5 H+ + 2 MoaD Protein with carboxylate + Molybdopterin in the cytosol. Molybdopterin synthase, no gene assigned.
- ATP + H+ + MoaD Protein with carboxylate -> MoaD Protein with bound AMP + Diphosphate in the cytosol. Molybdopterin synthase sulfurylase, encoded by WP_035070859.1.
- ATP + H+ + Molybdopterin -> Adenylated molybdopterin + Diphosphate in the cytosol. Molybdopterin adenylyltransferase (EC 2.7.7.75), encoded by WP_035068620.1 or WP_035068841.1.
- Molybdenum cofactor + Adenylated molybdopterin -> AMP + Bis-molybdenum cofactor + Cu2+ in the cytosol. Bis-molybdenum cofactor synthase, encoded by WP_035068831.1.
- Bis-molybdenum cofactor + GTP + H+ -> Bis-molybdopterin mono-guanine dinucleotide + Diphosphate in the cytosol. Bis-molybdopterin guanine dinucleotide synthase (single GDP), encoded by WP_035068834.1.
- Bis-molybdopterin mono-guanine dinucleotide + GTP + H+ -> Bis-molybdopterin guanine dinucleotide + Diphosphate in the cytosol. Bis-molybdopterin guanine dinucleotide synthase, encoded by WP_035068834.1.
- 2 H+ + Molybdate + Adenylated molybdopterin -> AMP + Cu2+ + H2O + Molybdenum cofactor in the cytosol. Molybdenum cofactor synthase, encoded by WP_035068831.1.
- ATP + L-Cysteine + L-Glutamate -> ADP + Gamma-L-Glutamyl-L-cysteine + H+ + Phosphate in the cytosol. Gamma-glutamylcysteine synthetase (EC 6.3.2.2), no gene assigned.
- ATP + Gamma-L-Glutamyl-L-cysteine + Glycine -> ADP + Reduced glutathione + H+ + Phosphate in the cytosol. Glutathione synthetase (EC 6.3.2.3), encoded by WP_035069896.1.
- Oxidized glutathione + H+ + NADPH <-> 2 Reduced glutathione + NADP+ in the cytosol. Glutathione oxidoreductase (EC 1.8.1.7), no gene assigned.
- ATP + L-Glutamate + TRNA (Glu) -> AMP + L-Glutamyl-tRNA(Glu) + Diphosphate in the cytosol. Glutamyl-tRNA synthetase (EC 6.1.1.24), encoded by WP_035070003.1 or WP_035078210.1.
- L-Glutamyl-tRNA(Glu) + H+ + NADPH -> L-Glutamate 1-semialdehyde + NADP+ + TRNA (Glu) in the cytosol. Glutamyl-tRNA reductase (EC 1.2.1.70), encoded by WP_035071129.1.
- L-Glutamate 1-semialdehyde <-> 5-Amino-4-oxopentanoate in the cytosol. Glutamate-1-semialdehyde aminotransferase (EC 5.4.3.8), encoded by WP_035071162.1.
- 2 5-Amino-4-oxopentanoate -> H+ + 2 H2O + Porphobilinogen in the cytosol. Porphobilinogen synthase (EC 4.2.1.24), encoded by WP_035075221.1.
- H2O + 4 Porphobilinogen -> Hydroxymethylbilane + 4 Ammonium in the cytosol. Hydroxymethylbilane synthase (EC 4.3.1.8), encoded by WP_035075192.1.
- Hydroxymethylbilane -> H2O + Uroporphyrinogen III in the cytosol. Uroporphyrinogen-III synthase (EC 4.2.1.75), encoded by WP_035075168.1 or WP_035076375.1.
- 2 S-Adenosyl-L-methionine + Uroporphyrinogen III -> 2 S-Adenosyl-L-homocysteine + Dihydrosirohydrochlorin + H+ in the cytosol. Uroporphyrinogen methyltransferase (EC 2.1.1.107), encoded by WP_035075166.1 or WP_035075168.1 or WP_035076709.1.
- Dihydrosirohydrochlorin + NAD+ -> H+ + NADH + Sirohydrochlorin in the cytosol. Sirohydrochlorin dehydrogenase (NAD) (EC 1.3.1.76), encoded by WP_035075166.1 or WP_035075168.1 or WP_035076709.1.
- Fe2+ + Sirohydrochlorin -> 3 H+ + Siroheme in the cytosol. Sirohydrochlorin ferrochelatase (EC 4.99.1.4), encoded by WP_035075166.1 or WP_035075168.1 or WP_035076709.1.
- Dihydrosirohydrochlorin + NAD+ -> H+ + NADH + Sirohydrochlorin 2 in the cytosol. SHCHD3, encoded by WP_035075168.1.
- 4 H+ + Uroporphyrinogen III -> 4 CO2 + Coproporphyrinogen III in the cytosol. Uroporphyrinogen decarboxylase (uroporphyrinogen III) (EC 4.1.1.37), encoded by WP_035075237.1.
- Coproporphyrinogen III + 2 H+ + O2 -> 2 CO2 + 2 H2O + Protoporphyrinogen IX in the cytosol. Coproporphyrinogen oxidase (O2 required) (EC 1.3.3.3), encoded by WP_035076380.1 or WP_035077185.1.
- 1.5 O2 + Protoporphyrinogen IX -> 3 H2O + Protoporphyrin in the cytosol. Protoporphyrinogen oxidase (aerobic) (EC 1.3.3.4), encoded by WP_035072394.1 or WP_035075294.1 or WP_051719891.1.
- Fe2+ + Protoporphyrin -> 2 H+ + Protoheme in the cytosol. Ferrochelatase (EC 4.99.1.1), encoded by WP_035076427.1.
- Farnesyl diphosphate + H2O + Protoheme -> Heme O + Diphosphate in the cytosol. Heme O synthase (EC 2.5.1.-), encoded by WP_035071247.1.
- 2 S-Adenosyl-L-methionine + Coproporphyrinogen III -> 2 CO2 + 2 5'-Deoxyadenosine + 2 L-Methionine + Protoporphyrinogen IX in the cytosol. Oxygen Independent coproporphyrinogen-III oxidase (EC 1.3.99.22), encoded by WP_035069953.1.
- 5'-Deoxyadenosine + H2O -> 5'-deoxyribose + Adenine in the cytosol. 5'-deoxyadenosine nuclosidase, no gene assigned.
- L-Glutamate + 2-Oxo-3-hydroxy-4-phosphobutanoate <-> 2-Oxoglutarate + O-Phospho-4-hydroxy-L-threonine in the cytosol. O-Phospho-4-hydroxy-L-threonine:2-oxoglutarate aminotransferase (EC 2.6.1.52), no gene assigned.
- H2O + O-Phospho-4-hydroxy-L-threonine -> 4-Hydroxy-L-threonine + Phosphate in the cytosol. 4-Hydroxy-L-threonine synthase (EC 4.2.3.1), encoded by WP_035071415.1.
- 4-Hydroxy-L-threonine + ATP -> ADP + H+ + O-Phospho-4-hydroxy-L-threonine in the cytosol. 4-Hydroxy-L-threonine kinase (EC 2.7.1), no gene assigned.
- 5-amino-1-(5-phospho-D-ribosyl)imidazole + H2O -> 4-Amino-2-methyl-5-phosphomethylpyrimidine + 2 Formate + 4 H+ in the cytosol. 4-amino-2-methyl-5-phosphomethylpyrimidine synthetase, encoded by WP_035079393.1.
- 4-Amino-2-methyl-5-phosphomethylpyrimidine + ATP -> 2-Methyl-4-amino-5-hydroxymethylpyrimidine diphosphate + ADP in the cytosol. Phosphomethylpyrimidine kinase (EC 2.7.4.7), encoded by WP_035074347.1.
- 5-amino-1-(5-phospho-D-ribosyl)imidazole + H2O + NAD+ -> 4-Amino-2-methyl-5-phosphomethylpyrimidine + 2 Formate + 3 H+ + NADH in the cytosol. 4-amino-2-methyl-5-phosphomethylpyrimidine synthetase, encoded by WP_035079393.1.
- L-Aspartate + H+ -> Beta-Alanine + CO2 in the cytosol. Aspartate 1-decarboxylase (EC 4.1.1.15), encoded by WP_035074448.1 or WP_035078328.1 or WP_035078372.1.
- Beta-Alanine + ATP + (R)-Pantoate -> AMP + H+ + (R)-Pantothenate + Diphosphate in the cytosol. Pantothenate synthase (EC 6.3.2.1), encoded by WP_035078665.1.
- ATP + (R)-Pantothenate -> D-4'-Phosphopantothenate + ADP + H+ in the cytosol. Pantothenate kinase (EC 2.7.1.33), encoded by WP_035074624.1 or WP_035075324.1.
- D-4'-Phosphopantothenate + CTP + L-Cysteine -> N-((R)-4-Phosphopantothenoyl)-L-cysteine + CMP + H+ + Diphosphate in the cytosol. Phosphopantothenate-cysteine ligase (EC 6.3.2.5), encoded by WP_035071327.1.
- N-((R)-4-Phosphopantothenoyl)-L-cysteine + H+ -> CO2 + Pantetheine 4'-phosphate in the cytosol. Phosphopantothenoylcysteine decarboxylase (EC 4.1.1.36), encoded by WP_035071327.1.
- ATP + H+ + Pantetheine 4'-phosphate -> Dephospho-CoA + Diphosphate in the cytosol. Pantetheine-phosphate adenylyltransferase (EC 2.7.7.3), encoded by WP_035070916.1.
- ATP + Dephospho-CoA -> ADP + CoA + H+ in the cytosol. Dephospho-CoA kinase (EC 2.7.1.24), encoded by WP_035075848.1.
- L-Aspartate + Fumarate -> H+ + Iminoaspartate + Succinate in the cytosol. L-aspartate oxidase (EC 1.5.99), no gene assigned.
- Dihydroxyacetone phosphate + Iminoaspartate -> 2 H2O + Phosphate + Quinolinate in the cytosol. Quinolinate synthase (EC 2.5.1.72), no gene assigned.
- 2 H+ + 5-Phospho-alpha-D-ribose 1-diphosphate + Quinolinate -> CO2 + Nicotinate D-ribonucleotide + Diphosphate in the cytosol. Nicotinate-nucleotide diphosphorylase (carboxylating) (EC 2.4.2.19), encoded by WP_035074454.1.
- L-Cysteine + Dethiobiotin -> L-Alanine + Biotin + 2 H+ in the cytosol. Biotin synthase (ala-L producing), encoded by WP_035068612.1.
- Dethiobiotin + 2 Sulfur <-> Biotin + Hydrogen sulfide in the cytosol. Biotin synthase (EC 2.8.1.6), no gene assigned.
- S-Adenosyl-L-methionine + Dethiobiotin + Sulfur -> Biotin + 5'-Deoxyadenosine + H+ + L-Methionine in the cytosol. Biotin synthase (EC 2.8.1.6), encoded by WP_035068612.1.
- GTP + H2O -> Cyclic pyranopterin monophosphate + Diphosphate in the cytosol. Cyclic pyranopterin monophosphate synthase (EC 4.1.99.18), no gene assigned.
- D-Ribulose 5-phosphate -> 3,4-dihydroxy-2-butanone 4-phosphate + Formate + H+ in the cytosol. 3,4-Dihydroxy-2-butanone-4-phosphate synthase (EC 4.1.99.12), encoded by WP_035070051.1.
- 4-(1-D-Ribitylamino)-5-aminouracil + 3,4-dihydroxy-2-butanone 4-phosphate -> 6,7-Dimethyl-8-(1-D-ribityl)lumazine + 2 H2O + Phosphate in the cytosol. Riboflavin synthase (EC 2.5.1.78), encoded by WP_035074753.1 or WP_035077171.1 or (WP_035074753.1 and WP_035077171.1).
- 2 6,7-Dimethyl-8-(1-D-ribityl)lumazine -> 4-(1-D-Ribitylamino)-5-aminouracil + Riboflavin in the cytosol. Riboflavin synthase (EC 2.5.1.9), encoded by WP_035074753.1 or (WP_035074753.1 and WP_035077171.1).
- H+ + NADH + Riboflavin -> NAD+ + Reduced riboflavin in the cytosol. Flavin reductase (NAD) (EC 1.5.1.41), encoded by WP_035069709.1.
- ATP + Riboflavin -> ADP + FMN + H+ in the cytosol. Riboflavin kinase (EC 2.7.1.26), encoded by WP_035073107.1.
- ATP + FMN + H+ -> FAD + Diphosphate in the cytosol. FMN adenylyltransferase (EC 2.7.7.2), encoded by WP_035073107.1.
- FMN + H+ + NADH -> Reduced FMN + NAD+ in the cytosol. FMN reductase (EC 1.5.1.42), encoded by WP_035075692.1.
- H+ + 1-hydroxy-2-methyl-2-(E)-butenyl 4-diphosphate + NADH -> Dimethylallyl diphosphate + H2O + NAD+ in the cytosol. 1-hydroxy-2-methyl-2-(E)-butenyl 4-diphosphate reductase (dmpp) (EC 1.17.1.2), encoded by WP_035071269.1 or WP_035074294.1 or WP_035075682.1.
- Dimethylallyl diphosphate + Isopentenyl diphosphate -> Geranyl diphosphate + Diphosphate in the cytosol. Dimethylallyltranstransferase (EC 2.5.1.1), encoded by WP_035071663.1 or WP_035075804.1.
- Geranyl diphosphate + Isopentenyl diphosphate -> Farnesyl diphosphate + Diphosphate in the cytosol. Geranyltranstransferase (EC 2.5.1.10), encoded by WP_035071663.1 or WP_035075804.1.
- Farnesyl diphosphate + 5 Isopentenyl diphosphate -> All-trans-Octaprenyl diphosphate + 5 Diphosphate in the cytosol. Octaprenyl pyrophosphate synthase (EC 2.5.1.90), encoded by WP_035071663.1.
- Farnesyl diphosphate + 8 Isopentenyl diphosphate -> 8 Diphosphate + Undecaprenyl diphosphate in the cytosol. Undecaprenyl diphosphate synthase (EC 2.5.1, 2.5.1.31, 2.5.1.), encoded by WP_035075416.1.
- D-Erythrose 4-phosphate + H2O + NAD+ <-> 4-Phospho-D-erythronate + 2 H+ + NADH in the cytosol. Erythrose 4-phosphate dehydrogenase (EC 1.2.1.72), encoded by WP_035073121.1 or WP_035078461.1.
- 4-Phospho-D-erythronate + NAD+ <-> H+ + NADH + 2-Oxo-3-hydroxy-4-phosphobutanoate in the cytosol. Erythronate 4-phosphate (4per) dehydrogenase (EC 1.1.1.290), encoded by WP_035071376.1.
- ATP + GDP -> AMP + H+ + Guanosine 3',5'-bis(diphosphate) in the cytosol. GDP diphosphokinase (EC 2.7.6.5), encoded by WP_035072550.1.
- H2O + Guanosine 3',5'-bis(diphosphate) -> GDP + Diphosphate in the cytosol. Guanosine-3',5'-bis(diphosphate) 3'-diphosphatase (EC 3.1.7.2), encoded by WP_035078586.1.
- Reduced glutathione + H2O -> Cys-Gly + L-Glutamate in the periplasm. Glutathione hydralase (periplasmic) (EC 3.4.19, 3.4.19.13), encoded by WP_035071374.1 or WP_051719894.1.
- GTP + H2O -> 2-Amino-4-hydroxy-6-(erythro-1,2,3-trihydroxypropyl)dihydropteridine triphosphate + Formate + H+ in the cytosol. GTP cyclohydrolase I (EC 3.5.4.16), encoded by WP_035071186.1.
- 2-Amino-4-hydroxy-6-(erythro-1,2,3-trihydroxypropyl)dihydropteridine triphosphate + H2O -> Dihydroneopterin monophosphate + H+ + Diphosphate in the cytosol. Dihydroneopterin triphosphate pyrophosphatase (EC 3.6.1.67), encoded by WP_035070179.1 or WP_035070918.1 or WP_035070992.1 or WP_035076204.1 or WP_035079799.1.
- Dihydroneopterin monophosphate + H2O -> Dihydroneopterin + Phosphate in the cytosol. Dihydroneopterin monophosphate dephosphorylase (EC 3.6.1.-), encoded by WP_035070179.1 or WP_035076204.1.
- Dihydroneopterin <-> 6-hydroxymethyl dihydropterin + Glycolaldehyde in the cytosol. Dihydroneopterin aldolase reversible (EC 4.1.2.25), encoded by WP_035073987.1.
- 6-hydroxymethyl dihydropterin + ATP -> 6-hydroxymethyl-dihydropterin pyrophosphate + AMP + H+ in the cytosol. 6-hydroxymethyl-dihydropterin pyrophosphokinase (EC 2.7.6.3), encoded by WP_035070749.1.
- GTP + 3 H2O -> 2,5-Diamino-6-(ribosylamino)-4-(3H)-pyrimidinone 5'-phosphate + Formate + 2 H+ + Diphosphate in the cytosol. GTP cyclohydrolase II (25drapp) (EC 3.5.4.25), encoded by WP_035070051.1.
- 2,5-Diamino-6-(ribosylamino)-4-(3H)-pyrimidinone 5'-phosphate + H+ + H2O -> 5-Amino-6-(5'-phosphoribosylamino)uracil + Ammonium in the cytosol. Diaminohydroxyphosphoribosylaminopryrimidine deaminase (25drapp) (EC 3.5.4.26), encoded by WP_035075066.1.
- 5-Amino-6-(5'-phosphoribosylamino)uracil + H+ + NADPH -> 5-Amino-6-(5'-phosphoribitylamino)uracil + NADP+ in the cytosol. 5-amino-6-(5-phosphoribosylamino)uracil reductase (EC 1.1.1.193), encoded by WP_035075066.1 or (WP_035074753.1 and WP_035077171.1).
- 5-Amino-6-(5'-phosphoribitylamino)uracil + H2O -> 4-(1-D-Ribitylamino)-5-aminouracil + Phosphate in the cytosol. Pyrimidine phosphatase (EC 3.1.3.-), encoded by WP_035077109.1 or (WP_035074753.1 and WP_035077171.1).
- ATP + GTP -> AMP + Guanosine 3'-diphosphate 5'-triphosphate + H+ in the cytosol. GTP diphosphokinase (EC 2.7.6.5), encoded by WP_035072550.1.
- Guanosine 3'-diphosphate 5'-triphosphate + H2O -> GTP + Diphosphate in the cytosol. Guanosine 3'-diphosphate 5'-triphosphate 3'-diphosphatase (EC 3.1.7.2), encoded by WP_035078586.1.
- Guanosine 3'-diphosphate 5'-triphosphate + H2O -> H+ + Phosphate + Guanosine 3',5'-bis(diphosphate) in the cytosol. Guanosine-5'-triphosphate,3'-diphosphate diphosphatase (EC 3.6.1.40), encoded by WP_035071451.1.
- 4-Methyl-5-(2-hydroxyethyl)-thiazole + ATP -> 4-Methyl-5-(2-phosphoethyl)-thiazole + ADP + H+ in the cytosol. Hydroxyethylthiazole kinase (EC 2.7.1.50), encoded by WP_035074342.1.
- 4-Amino-5-hydroxymethyl-2-methylpyrimidine + ATP -> 4-Amino-2-methyl-5-phosphomethylpyrimidine + ADP + H+ in the cytosol. Hydroxymethylpyrimidine kinase (ATP) (EC 2.7.1.49), encoded by WP_035074347.1.
- Chorismate <-> Isochorismate in the cytosol. Isochorismate synthase (EC 5.4.4.2), encoded by WP_035070461.1.
- H+ + 1-hydroxy-2-methyl-2-(E)-butenyl 4-diphosphate + NADH -> H2O + Isopentenyl diphosphate + NAD+ in the cytosol. 1-hydroxy-2-methyl-2-(E)-butenyl 4-diphosphate reductase (ipdp) (EC 1.17.1.2), encoded by WP_035071269.1 or WP_035074294.1 or WP_035075682.1.
- H+ + Octanoyl-ACP (n-C8:0ACP) -> Acyl carrier protein + Octanoate (protein bound) in the cytosol. Lipoyl(octanoyl) transferase, encoded by WP_035075800.1.
- [4Fe-4S] iron-sulfur cluster + 2 S-Adenosyl-L-methionine + H+ + NAD+ + Octanoate (protein bound) -> [2Fe-2S] iron-sulfur cluster + 2 5'-Deoxyadenosine + 2 Fe2+ + Lipoate (protein bound) + 2 L-Methionine + NADH in the cytosol. Lipoate synthase, encoded by WP_035075922.1.
- [2Fe-2S] iron-sulfur cluster + S-Adenosyl-L-methionine + Dethiobiotin -> [2Fe-1S] desulfurated iron-sulfur cluster + Biotin + 5'-Deoxyadenosine + H+ + L-Methionine in the cytosol. Biotin synthase, encoded by WP_035068612.1.
- [2Fe-1S] desulfurated iron-sulfur cluster + ATP + H2O + SufBCD scaffold complex + SufSE with bound sulfur -> ADP + 5 H+ + Phosphate + SufBCD with bound [2Fe-2S] cluster + SufSE sulfur acceptor complex in the cytosol. SUF [2Fe-2S] regeneration, encoded by WP_035073011.1 and WP_035073013.1 and WP_035073015.1 and WP_035073017.1 and WP_035073020.1.
- ATP + FADH2 + 2 Fe2+ + H2O + SufBCD with bound [2Fe-2S] cluster + 2 SufSE with bound sulfur -> ADP + FAD + 7 H+ + Phosphate + SufBCD with two bound [2Fe-2S] clusters + 2 SufSE sulfur acceptor complex in the cytosol. SUF [2Fe-2S] Synthesis II, no gene assigned.
- FADH2 + 2 H+ + SufBCD with two bound [2Fe-2S] clusters -> FAD + SufBCD with bound [4Fe-4S] cluster in the cytosol. SUF [4Fe-4S] Reduction, encoded by WP_035073011.1 and WP_035073013.1 and WP_035073015.1.
- 4 H+ + SufBCD with bound [4Fe-4S] cluster -> [4Fe-4S] iron-sulfur cluster + SufBCD scaffold complex in the cytosol. SUF [4Fe-4S] Transfer, no gene assigned.
- 2 [4Fe-4S] iron-sulfur cluster + 2 H+ + Hydrogen peroxide -> 2 [3Fe-4S] damaged iron-sulfur cluster + 2 Fe3+ + 2 H2O in the cytosol. Iron-sulfur cluster damage (peroxide, spontaneous), spontaneous (no gene).
- [3Fe-4S] damaged iron-sulfur cluster + Fe2+ -> [4Fe-4S] iron-sulfur cluster in the cytosol. Iron-sulfur cluster repair, encoded by WP_035068787.1.
- L-Cysteine + SufSE sulfur acceptor complex -> L-Alanine + SufSE with bound sulfur in the cytosol. SUF Cysteine desulfuration, encoded by WP_035073017.1 and WP_035073020.1.
- 3-Methyl-2-oxobutanoate + H2O + 5,10-Methylenetetrahydrofolate -> 2-Dehydropantoate + 5,6,7,8-Tetrahydrofolate in the cytosol. 3-methyl-2-oxobutanoate hydroxymethyltransferase (EC 2.1.2.11), encoded by WP_035074114.1.
- 2-Dehydropantoate + H+ + NADPH -> NADP+ + (R)-Pantoate in the cytosol. 2-dehydropantoate 2-reductase (EC 1.1.1.169), no gene assigned.
- H2O + NAD+ -> AMP + 2 H+ + NMN in the cytosol. NAD diphosphatase (EC 3.6.1.9), encoded by WP_035077689.1.
- ATP + H+ + NMN -> NAD+ + Diphosphate in the cytosol. Nicotinamide-nucleotide adenylyltransferase (EC 2.7.7.18), encoded by WP_035071585.1 or WP_035075368.1.
- ATP + NAD+ -> ADP + H+ + NADP+ in the cytosol. NAD kinase (EC 2.7.1.23), encoded by WP_035075545.1.
- ATP + Deamino-NAD+ + Ammonium -> AMP + H+ + NAD+ + Diphosphate in the cytosol. NAD synthase (nh3) (EC 6.3.1.5), encoded by WP_035076828.1.
- H2O + Nicotinamide -> Nicotinate + Ammonium in the cytosol. Nicotinamidase (EC 3.5.1.19), encoded by WP_035073133.1 or WP_035079511.1.
- ATP + H2O + Nicotinate + 5-Phospho-alpha-D-ribose 1-diphosphate -> ADP + Nicotinate D-ribonucleotide + Phosphate + Diphosphate in the cytosol. Nicotinic acid mononucleotide pyrophosphorylase (EC 6.3.4.21), encoded by WP_035073138.1.
- ATP + N Ribosylnicotinamide C11H15N2O5 -> ADP + H+ + NMN in the cytosol. Ribosylnicotinamide kinase (EC 2.7.1.22), encoded by WP_035075368.1 or WP_035077413.1.
- S-Adenosyl-L-methionine + NADPH + L-Tyrosine -> P-Cresol + 5'-Deoxyadenosine + Dehydroglycine + H+ + L-Methionine + NADP+ in the cytosol. Tyrosine lyase (EC 4.1.99.19), encoded by WP_035073609.1.